A KEGG organism pathway
Organism: Bacillus albus (Prokaryotes > Bacteria > Bacilli > Bacillus)
The steps and any description are KEGG's general ones. This genome's genes are matched to them by orthology.

[Reaction sequence 1]
(1) 5-Phospho-alpha-D-ribose 1-diphosphate + L-Glutamine => 5-Phosphoribosylamine. 5-Phosphoribosylamine + Diphosphate + L-Glutamate <=> L-Glutamine + 5-Phospho-alpha-D-ribose 1-diphosphate + H2O (R01072, EC 2.4.2.14). Catalysed by amidophosphoribosyltransferase: purF (QRY64_04045).
(2) 5-Phosphoribosylamine => 5'-Phosphoribosylglycinamide. ATP + 5-Phosphoribosylamine + Glycine <=> ADP + Orthophosphate + 5'-Phosphoribosylglycinamide (R04144, EC 6.3.4.13). Catalysed by phosphoribosylamine---glycine ligase: purD (QRY64_04065).
(3) 5'-Phosphoribosylglycinamide => 5'-Phosphoribosyl-N-formylglycinamide. 10-Formyltetrahydrofolate + 5'-Phosphoribosylglycinamide <=> Tetrahydrofolate + 5'-Phosphoribosyl-N-formylglycinamide (R04325, EC 2.1.2.2). Catalysed by phosphoribosylglycinamide formyltransferase 1: purN (QRY64_04055).
(4) 5'-Phosphoribosyl-N-formylglycinamide => 2-(Formamido)-N1-(5'-phosphoribosyl)acetamidine. ATP + 5'-Phosphoribosyl-N-formylglycinamide + L-Glutamine + H2O <=> ADP + Orthophosphate + 2-(Formamido)-N1-(5'-phosphoribosyl)acetamidine + L-Glutamate (R04463, EC 6.3.5.3). Catalysed by phosphoribosylformylglycinamidine synthase subunit PurS: purS (QRY64_04030); phosphoribosylformylglycinamidine synthase subunit PurQ / glutaminase: purQ (QRY64_04035); phosphoribosylformylglycinamidine synthase subunit PurL: purL (QRY64_04040).
(5) 2-(Formamido)-N1-(5'-phosphoribosyl)acetamidine => Aminoimidazole ribotide. ATP + 2-(Formamido)-N1-(5'-phosphoribosyl)acetamidine <=> ADP + Orthophosphate + Aminoimidazole ribotide (R04208, EC 6.3.3.1). Catalysed by phosphoribosylformylglycinamidine cyclo-ligase: purM (QRY64_04050).
(6) Aminoimidazole ribotide => 5-Carboxyamino-1-(5-phospho-D-ribosyl)imidazole. ATP + Aminoimidazole ribotide + HCO3- <=> ADP + Orthophosphate + 5-Carboxyamino-1-(5-phospho-D-ribosyl)imidazole (R07404, EC 6.3.4.18). Catalysed by 5-(carboxyamino)imidazole ribonucleotide synthase: purK (QRY64_04015).
(7) 5-Carboxyamino-1-(5-phospho-D-ribosyl)imidazole <=> 1-(5-Phospho-D-ribosyl)-5-amino-4-imidazolecarboxylate (R07405, EC 5.4.99.18). Catalysed by 5-(carboxyamino)imidazole ribonucleotide mutase: purE (QRY64_04010).
(8) 1-(5-Phospho-D-ribosyl)-5-amino-4-imidazolecarboxylate <=> 1-(5'-Phosphoribosyl)-5-amino-4-(N-succinocarboxamide)-imidazole. ATP + 1-(5-Phospho-D-ribosyl)-5-amino-4-imidazolecarboxylate + L-Aspartate <=> ADP + Orthophosphate + 1-(5'-Phosphoribosyl)-5-amino-4-(N-succinocarboxamide)-imidazole (R04591, EC 6.3.2.6). Catalysed by phosphoribosylaminoimidazole-succinocarboxamide synthase: purC (QRY64_04025).
(9) 1-(5'-Phosphoribosyl)-5-amino-4-(N-succinocarboxamide)-imidazole <=> 1-(5'-Phosphoribosyl)-5-amino-4-imidazolecarboxamide. 1-(5'-Phosphoribosyl)-5-amino-4-(N-succinocarboxamide)-imidazole <=> Fumarate + 1-(5'-Phosphoribosyl)-5-amino-4-imidazolecarboxamide (R04559, EC 4.3.2.2). Catalysed by adenylosuccinate lyase: purB (QRY64_04020).
(10) 1-(5'-Phosphoribosyl)-5-amino-4-imidazolecarboxamide => 1-(5'-Phosphoribosyl)-5-formamido-4-imidazolecarboxamide. 10-Formyltetrahydrofolate + 1-(5'-Phosphoribosyl)-5-amino-4-imidazolecarboxamide <=> Tetrahydrofolate + 1-(5'-Phosphoribosyl)-5-formamido-4-imidazolecarboxamide (R04560, EC 2.1.2.3). Catalysed by phosphoribosylaminoimidazolecarboxamide formyltransferase / IMP cyclohydrolase: purH (QRY64_04060).
(11) 1-(5'-Phosphoribosyl)-5-formamido-4-imidazolecarboxamide <=> IMP. IMP + H2O <=> 1-(5'-Phosphoribosyl)-5-formamido-4-imidazolecarboxamide (R01127, EC 3.5.4.10). Catalysed by phosphoribosylaminoimidazolecarboxamide formyltransferase / IMP cyclohydrolase: purH.

[Reaction sequence 2]
(1) IMP => Xanthosine 5'-phosphate. IMP + NAD+ + H2O <=> Xanthosine 5'-phosphate + NADH + H+ (R01130, EC 1.1.1.205). Catalysed by IMP dehydrogenase: guaB (QRY64_02410).
(2) Xanthosine 5'-phosphate => GMP. ATP + Xanthosine 5'-phosphate + Ammonia <=> AMP + Diphosphate + GMP (R01230, EC 6.3.5.2). Catalysed by GMP synthase (glutamine-hydrolysing): guaA (QRY64_03840). Alternatively: ATP + Xanthosine 5'-phosphate + L-Glutamine + H2O <=> AMP + Diphosphate + GMP + L-Glutamate (R01231, EC 6.3.5.2). Catalysed by GMP synthase (glutamine-hydrolysing): guaA.
(3) GMP <=> GDP. ATP + GMP <=> ADP + GDP (R00332, EC 2.7.4.8). Catalysed by guanylate kinase: gmk (QRY64_22245).
(4) GDP <=> GTP. ATP + GDP <=> ADP + GTP (R00330, EC 2.7.4.6). Catalysed by nucleoside-diphosphate kinase: ndk (QRY64_09990).

[Reaction sequence 3]
(1) IMP => N6-(1,2-Dicarboxyethyl)-AMP. GTP + IMP + L-Aspartate <=> GDP + Orthophosphate + N6-(1,2-Dicarboxyethyl)-AMP (R01135, EC 6.3.4.4). Catalysed by adenylosuccinate synthase: QRY64_30125.
(2) N6-(1,2-Dicarboxyethyl)-AMP => AMP. N6-(1,2-Dicarboxyethyl)-AMP <=> Fumarate + AMP (R01083, EC 4.3.2.2). Catalysed by adenylosuccinate lyase: purB.
(3) AMP <=> ADP. ATP + AMP <=> 2 ADP (R00127, EC 2.7.4.3). Catalysed by adenylate kinase: QRY64_03120.
(4) ADP <=> ATP. ATP + NDP <=> ADP + Nucleoside triphosphate (R00331, EC 2.7.4.6). Catalysed by nucleoside-diphosphate kinase: ndk.

[Reaction sequence 4]
(1) ADP => dADP. dADP + Thioredoxin disulfide + H2O <=> Thioredoxin + ADP (R02017, EC 1.17.4.1). Catalysed by ribonucleoside-diphosphate reductase beta chain: nrdF (QRY64_09195).
(2) dADP <=> dATP. ATP + dADP <=> ADP + dATP (R01137, EC 2.7.4.6). Catalysed by nucleoside-diphosphate kinase: ndk.
(3) New starting compound: GDP => dGDP. dGDP + Thioredoxin disulfide + H2O <=> GDP + Thioredoxin (R02019, EC 1.17.4.1). Catalysed by ribonucleoside-diphosphate reductase beta chain: nrdF.
(4) dGDP <=> dGTP. ATP + dGDP <=> ADP + dGTP (R01857, EC 2.7.4.6). Catalysed by nucleoside-diphosphate kinase: ndk.
(5) New starting compound: CDP => dCDP. dCDP + Thioredoxin disulfide + H2O <=> Thioredoxin + CDP (R02024, EC 1.17.4.1). Catalysed by ribonucleoside-diphosphate reductase beta chain: nrdF.
(6) dCDP => dCTP. ATP + dCDP <=> ADP + dCTP (R02326, EC 2.7.4.6). Catalysed by nucleoside-diphosphate kinase: ndk.
(7) New starting compound: UDP => dUDP. dUDP + Thioredoxin disulfide + H2O <=> Thioredoxin + UDP (R02018, EC 1.17.4.1). Catalysed by ribonucleoside-diphosphate reductase beta chain: nrdF.
(8) dUDP => dUTP. ATP + dUDP <=> ADP + dUTP (R02331, EC 2.7.4.6). Catalysed by nucleoside-diphosphate kinase: ndk.

[Reaction sequence 5 (genes listed for only part of it)]
(1) AMP => IMP. Reaction R00181. No gene is listed for this step.
(2) IMP => Inosine. IMP + H2O <=> Inosine + Orthophosphate (R01126, EC 3.1.3.5). Catalysed by 5'-nucleotidase: QRY64_23435; 5'-nucleotidase / UDP-sugar diphosphatase: QRY64_17940.
(3) From the substrate of step 1: AMP => Adenosine. AMP + H2O <=> Adenosine + Orthophosphate (R00183, EC 3.1.3.5). Catalysed by 5'-nucleotidase: QRY64_23435; 5'-nucleotidase / UDP-sugar diphosphatase: QRY64_17940.
(4) Adenosine => Inosine. Adenosine + H2O <=> Inosine + Ammonia (R01560, EC 3.5.4.4). Catalysed by purine-nucleoside/S-methyl-5'-thioadenosine phosphorylase / adenosine deaminase: pgeF (QRY64_22395).
(5) Inosine <=> Hypoxanthine. Inosine + Orthophosphate <=> Hypoxanthine + alpha-D-Ribose 1-phosphate (R01863, EC 2.4.2.1). Catalysed by purine-nucleoside phosphorylase: QRY64_23365; purine-nucleoside phosphorylase: deoD (QRY64_09730); purine-nucleoside/S-methyl-5'-thioadenosine phosphorylase / adenosine deaminase: pgeF.
(6) Hypoxanthine => Xanthine. Reaction R01768 or R01769. No gene is listed for this step.
(7) Xanthine => Urate. Reaction R02103 or R02107. No gene is listed for this step.

[Reaction sequence 6 (genes listed for only part of it)]
(1) GMP => Guanosine. GMP + H2O <=> Guanosine + Orthophosphate (R01227, EC 3.1.3.5). Catalysed by 5'-nucleotidase: QRY64_23435; 5'-nucleotidase / UDP-sugar diphosphatase: QRY64_17940.
(2) Guanosine <=> Guanine. Guanosine + Orthophosphate <=> Guanine + alpha-D-Ribose 1-phosphate (R02147, EC 2.4.2.1). Catalysed by purine-nucleoside phosphorylase: QRY64_23365; purine-nucleoside phosphorylase: deoD; purine-nucleoside/S-methyl-5'-thioadenosine phosphorylase / adenosine deaminase: pgeF.
(3) Guanine => Xanthine. Reaction R01676. No gene is listed for this step.
(4) Xanthine => Urate. Reaction R02103 or R02107. No gene is listed for this step.

[Further reactions]
- D-Ribose 5-phosphate => 5-Phospho-alpha-D-ribose 1-diphosphate. ATP + D-Ribose 5-phosphate <=> AMP + 5-Phospho-alpha-D-ribose 1-diphosphate (R01049, EC 2.7.6.1). Catalysed by ribose-phosphate pyrophosphokinase: QRY64_02630.
- 1-(5'-Phosphoribosyl)-5-amino-4-imidazolecarboxamide <=> 5-Amino-4-imidazolecarboxyamide. 1-(5'-Phosphoribosyl)-5-amino-4-imidazolecarboxamide + Diphosphate <=> 5-Amino-4-imidazolecarboxyamide + 5-Phospho-alpha-D-ribose 1-diphosphate (R04378, EC 2.4.2.7). Catalysed by adenine phosphoribosyltransferase: QRY64_24940.
- Adenine => Hypoxanthine. Adenine + H2O <=> Hypoxanthine + Ammonia (R01244, EC 3.5.4.2). Catalysed by adenine deaminase: QRY64_17225.
- Hypoxanthine => IMP. IMP + Diphosphate <=> Hypoxanthine + 5-Phospho-alpha-D-ribose 1-diphosphate (R01132, EC 2.4.2.8). Catalysed by hypoxanthine phosphoribosyltransferase: hpt (QRY64_02710), hpt (QRY64_27035).
- Adenine <=> Deoxyadenosine. Deoxyadenosine + Orthophosphate <=> Adenine + 2-Deoxy-D-ribose 1-phosphate (R02557, EC 2.4.2.1). Catalysed by purine-nucleoside phosphorylase: QRY64_23365; purine-nucleoside phosphorylase: deoD.
- Deoxyadenosine => dAMP. ATP + Deoxyadenosine <=> ADP + dAMP (R02089, EC 2.7.1.76). Catalysed by deoxyadenosine/deoxycytidine kinase: QRY64_02445.
- dAMP <=> dADP. ATP + dAMP <=> ADP + dADP (R01547, EC 2.7.4.3). Catalysed by adenylate kinase: QRY64_03120.
- dAMP <=> Deoxyadenosine. dAMP + H2O <=> Deoxyadenosine + Orthophosphate (R02088, EC 3.1.3.5). Catalysed by 5'-nucleotidase: QRY64_23435; 5'-nucleotidase / UDP-sugar diphosphatase: QRY64_17940.
- Deoxyinosine <=> Hypoxanthine. Deoxyinosine + Orthophosphate <=> Hypoxanthine + 2-Deoxy-D-ribose 1-phosphate (R02748, EC 2.4.2.1). Catalysed by purine-nucleoside phosphorylase: QRY64_23365; purine-nucleoside phosphorylase: deoD.
- AMP <=> Adenine. AMP + Diphosphate <=> Adenine + 5-Phospho-alpha-D-ribose 1-diphosphate (R00190, EC 2.4.2.7). Catalysed by adenine phosphoribosyltransferase: QRY64_24940.
- Inosine => Hypoxanthine. Inosine + H2O <=> Hypoxanthine + D-Ribose (R01770, EC 3.2.2.1). Catalysed by purine nucleosidase: QRY64_00745, QRY64_13060, QRY64_16555, QRY64_20370, QRY64_28380.
- Adenosine => Adenine. Adenosine + H2O <=> Adenine + D-Ribose (R01245, EC 3.2.2.1). Catalysed by purine nucleosidase: QRY64_00745, QRY64_13060, QRY64_16555, QRY64_20370, QRY64_28380.
- Adenosine <=> Adenine. Adenosine + Orthophosphate <=> Adenine + alpha-D-Ribose 1-phosphate (R01561, EC 2.4.2.1). Catalysed by purine-nucleoside phosphorylase: QRY64_23365; purine-nucleoside phosphorylase: deoD; purine-nucleoside/S-methyl-5'-thioadenosine phosphorylase / adenosine deaminase: pgeF.
- Xanthine => Xanthosine 5'-phosphate. Xanthosine 5'-phosphate + Diphosphate <=> Xanthine + 5-Phospho-alpha-D-ribose 1-diphosphate (R02142, EC 2.4.2.22, 2.4.2.8). Catalysed by hypoxanthine phosphoribosyltransferase: hpt; xanthine phosphoribosyltransferase: QRY64_10250.
- Xanthosine 5'-phosphate => Xanthosine. Xanthosine 5'-phosphate + H2O <=> Xanthosine + Orthophosphate (R02719, EC 3.1.3.5). Catalysed by 5'-nucleotidase: QRY64_23435; 5'-nucleotidase / UDP-sugar diphosphatase: QRY64_17940.
- Xanthosine => Xanthine. Xanthosine + H2O <=> Xanthine + D-Ribose (R02143, EC 3.2.2.1). Catalysed by purine nucleosidase: QRY64_00745, QRY64_13060, QRY64_16555, QRY64_20370, QRY64_28380.
- Xanthosine <=> Xanthine. Xanthosine + Orthophosphate <=> Xanthine + alpha-D-Ribose 1-phosphate (R02297, EC 2.4.2.1). Catalysed by purine-nucleoside phosphorylase: QRY64_23365; purine-nucleoside phosphorylase: deoD.
- Carbamoyl phosphate => HCO3- + Ammonia. ATP + Ammonia + HCO3- <=> ADP + Carbamoyl phosphate + H2O (R00150, EC 2.7.2.2). Catalysed by carbamate kinase: arcC (QRY64_04440).
- P1,P4-Bis(5'-adenosyl)tetraphosphate => ADP. P1,P4-Bis(5'-adenosyl)tetraphosphate + H2O <=> 2 ADP (R00125, EC 3.6.1.41). Catalysed by bis(5'-nucleosyl)-tetraphosphatase (symmetrical): yqeK (QRY64_24565).
- ATP => dATP. ATP + Formate <=> dATP + CO2 + H2O (R11634, EC 1.1.98.6). Catalysed by ribonucleoside-triphosphate reductase (formate): QRY64_20630.
- GMP => IMP. IMP + Ammonia + NADP+ <=> GMP + NADPH + H+ (R01134, EC 1.7.1.7). Catalysed by GMP reductase: guaC (QRY64_30050).
- Guanosine => Guanine. Guanosine + H2O <=> Guanine + D-Ribose (R01677, EC 3.2.2.1). Catalysed by purine nucleosidase: QRY64_00745, QRY64_13060, QRY64_16555, QRY64_20370, QRY64_28380.
- Guanine => GMP. GMP + Diphosphate <=> Guanine + 5-Phospho-alpha-D-ribose 1-diphosphate (R01229, EC 2.4.2.22, 2.4.2.8). Catalysed by hypoxanthine phosphoribosyltransferase: hpt; xanthine phosphoribosyltransferase: QRY64_10250.
- dGTP => dGMP. dGTP + H2O <=> dGMP + Diphosphate (R01855, EC 3.6.1.-). Catalysed by XTP/dITP diphosphohydrolase: QRY64_25345.
- dGMP <=> Deoxyguanosine. dGMP + H2O <=> Deoxyguanosine + Orthophosphate (R01968, EC 3.1.3.5). Catalysed by 5'-nucleotidase: QRY64_23435; 5'-nucleotidase / UDP-sugar diphosphatase: QRY64_17940.
- Deoxyguanosine <=> dGMP. ATP + Deoxyguanosine <=> ADP + dGMP (R01967, EC 2.7.1.113). Catalysed by deoxyguanosine kinase: QRY64_02450.
- dGMP <=> dGDP. ATP + dGMP <=> ADP + dGDP (R02090, EC 2.7.4.8). Catalysed by guanylate kinase: gmk.
- N6-Succino-2-amino-2'-deoxyadenylate => dZMP. N6-Succino-2-amino-2'-deoxyadenylate <=> dZMP + Fumarate (R12851, EC 4.3.2.2). Catalysed by adenylosuccinate lyase: purB.
- dZMP => dZDP. dZMP + ATP <=> dZDP + ADP (R12852, EC 2.7.4.8). Catalysed by guanylate kinase: gmk.
- dZDP => dZTP. dZDP + ATP <=> dZTP + ADP (R12853, EC 2.7.4.6). Catalysed by nucleoside-diphosphate kinase: ndk.
- Deoxyguanosine <=> Guanine. Deoxyguanosine + Orthophosphate <=> Guanine + 2-Deoxy-D-ribose 1-phosphate (R01969, EC 2.4.2.1). Catalysed by purine-nucleoside phosphorylase: QRY64_23365; purine-nucleoside phosphorylase: deoD.
- GTP => Guanosine 3'-diphosphate 5'-triphosphate. ATP + GTP <=> AMP + Guanosine 3'-diphosphate 5'-triphosphate (R00429, EC 2.7.6.5). Catalysed by GTP diphosphokinase / guanosine-3',5'-bis(diphosphate) 3'-diphosphatase: QRY64_16315, relA (QRY64_24935); GTP pyrophosphokinase: QRY64_08495, QRY64_24625.
- Guanosine 3'-diphosphate 5'-triphosphate <=> Guanosine 3',5'-bis(diphosphate). Guanosine 3'-diphosphate 5'-triphosphate + H2O <=> Guanosine 3',5'-bis(diphosphate) + Orthophosphate (R03409, EC 3.6.1.11, 3.6.1.40). Catalysed by exopolyphosphatase / guanosine-5'-triphosphate,3'-diphosphate pyrophosphatase: ppx (QRY64_22865).
- Guanosine 3',5'-bis(diphosphate) <=> GDP. Guanosine 3',5'-bis(diphosphate) + H2O <=> GDP + Diphosphate (R00336, EC 3.1.7.2). Catalysed by GTP diphosphokinase / guanosine-3',5'-bis(diphosphate) 3'-diphosphatase: QRY64_16315, relA.
- GTP => dGTP. GTP + Formate <=> dGTP + CO2 + H2O (R11633, EC 1.1.98.6). Catalysed by ribonucleoside-triphosphate reductase (formate): QRY64_20630.
- ITP => IDP. ITP + H2O <=> IDP + Orthophosphate (R00719, EC 3.6.1.73). Catalysed by inosine/xanthosine triphosphatase: QRY64_26425.
- IDP <=> ITP. ATP + IDP <=> ADP + ITP (R00722, EC 2.7.4.6). Catalysed by nucleoside-diphosphate kinase: ndk.
- ITP => IMP. ITP + H2O <=> IMP + Diphosphate (R00720, EC 3.6.1.66). Catalysed by XTP/dITP diphosphohydrolase: QRY64_25345.
- ADP-ribose => D-Ribose 5-phosphate. ADP-ribose + H2O <=> AMP + D-Ribose 5-phosphate (R01054, EC 3.6.1.13, 3.6.1.-). Catalysed by ADP-ribose diphosphatase: QRY64_23405.
- alpha-D-Ribose 1-phosphate <=> D-Ribose 5-phosphate (R01057, EC 5.4.2.2, 5.4.2.7). Catalysed by phosphoglucomutase: QRY64_27550; phosphopentomutase: deoB (QRY64_23370).
- XTP => Xanthosine 5'-phosphate. XTP + H2O <=> Xanthosine 5'-phosphate + Diphosphate (R02720, EC 3.6.1.66). Catalysed by XTP/dITP diphosphohydrolase: QRY64_25345.
- dIDP <=> dITP. ATP + dIDP <=> ADP + dITP (R03530, EC 2.7.4.6). Catalysed by nucleoside-diphosphate kinase: ndk.
- dITP => 2'-Deoxyinosine 5'-phosphate. dITP + H2O <=> 2'-Deoxyinosine 5'-phosphate + Diphosphate (R03531, EC 3.6.1.66). Catalysed by XTP/dITP diphosphohydrolase: QRY64_25345.
- 2',3'-Cyclic AMP => 3'-AMP. 2',3'-Cyclic AMP + H2O <=> 3'-AMP (R03537, EC 3.1.4.16). Catalysed by 2',3'-cyclic-nucleotide 2'-phosphodiesterase / 3'-nucleotidase: QRY64_01495, QRY64_21030, cpdB (QRY64_23545); 2',3'-cyclic-nucleotide 2'-phosphodiesterase: QRY64_21525.
- 3'-AMP => Adenosine. 3'-AMP + H2O <=> Adenosine + Orthophosphate (R01562, EC 3.1.3.6). Catalysed by 2',3'-cyclic-nucleotide 2'-phosphodiesterase / 3'-nucleotidase: QRY64_01495, QRY64_21030, cpdB.
- 2',3'-Cyclic GMP => Guanosine 3'-phosphate. 2',3'-Cyclic GMP + H2O <=> Guanosine 3'-phosphate (R05135, EC 3.1.4.16). Catalysed by 2',3'-cyclic-nucleotide 2'-phosphodiesterase / 3'-nucleotidase: QRY64_01495, QRY64_21030, cpdB; 2',3'-cyclic-nucleotide 2'-phosphodiesterase: QRY64_21525.
- Guanosine 3'-phosphate => Guanosine. Guanosine 3'-phosphate + H2O <=> Guanosine + Orthophosphate (R02148, EC 3.1.3.6). Catalysed by 2',3'-cyclic-nucleotide 2'-phosphodiesterase / 3'-nucleotidase: QRY64_01495, QRY64_21030, cpdB.
- Sulfate => Adenylyl sulfate. ATP + Sulfate <=> Diphosphate + Adenylyl sulfate (R00529, EC 2.7.7.4). Catalysed by sulfate adenylyltransferase: sat (QRY64_09535).
- Adenylyl sulfate => 3'-Phosphoadenylyl sulfate. ATP + Adenylyl sulfate <=> ADP + 3'-Phosphoadenylyl sulfate (R00509, EC 2.7.1.25). Catalysed by adenylylsulfate kinase: cysC (QRY64_09540).

Name of this pathway: Purine metabolism - Bacillus albus
KEGG pathway balu00230
Class: Metabolism > Nucleotide metabolism

[Modules complete in this genome]
- De novo purine biosynthesis, PRPP + glutamine => IMP (M00048)
- Adenine ribonucleotide biosynthesis, IMP => ADP,ATP (M00049)
- Guanine ribonucleotide biosynthesis, IMP => GDP,GTP (M00050)
- PRPP biosynthesis, ribose-5P => PRPP (M00005)
